7-cyano-7-deazaguanine biosynthesis in Tatumella ptyseos ATCC 33301

Class: Purine metabolism. Proteins placed by automatic annotation (unreviewed entries).

Member: 6-carboxytetrahydropterin synthase (EC 4.1.2.50). Genes: queD (GTPT_3114, A0A085JAL3)
  7,8-dihydroneopterin 3'-triphosphate + H2O = 6-carboxy-5,6,7,8-tetrahydropterin + triphosphate + acetaldehyde + 2 H(+) [RHEA:27966]
Member: 7-carboxy-7-deazaguanine synthase (EC 4.3.99.3). Genes: ygcF (GTPT_3115, A0A085JAL4)
  6-carboxy-5,6,7,8-tetrahydropterin + H(+) = 7-carboxy-7-carbaguanine + NH4(+) [RHEA:27974]
Member: 7-cyano-7-deazaguanine synthase (EC 6.3.4.20). Genes: queC (GTPT_2969, A0A085JAR6)
  7-carboxy-7-carbaguanine + NH4(+) + 2 ATP = 7-cyano-7-carbaguanine + 2 AMP + 2 diphosphate + 2 H(+) [RHEA:27982]
